# GH
Organism: Gallus gallus
Protein name: Somatotropin

Receptors in cell-cell communication lists:
- GHR (Growth hormone receptor): listed by ConnectomeDB2025; inferred from the human pair; PMID 12105275, 7862673, 1955498
- PRLR (Prolactin receptor): listed by ConnectomeDB2025; inferred from the human pair; PMID 7984244, 9556914